Degradation of flavonoids - Cloacibacterium normanense
KEGG pathway cnr00946
Organism: Cloacibacterium normanense (Prokaryotes > Bacteria > Bacteroidota > Cloacibacterium)
Derived from the reference map by orthology, which does not show that the pathway is active here.
Only part of this genome's gene assignments is listed here.
Class: Metabolism > Biosynthesis of other secondary metabolites

Flavonoids are polyphenolic compounds with the C6-C3-C6 skeleton structure. Natural flavonoids, including their O-glycoside and C-glycoside forms, are synthesized as plant secondary metabolites and thus ubiquitously found in foods of plant origin. Because of the potential health benefits of dietary flavonoids, there has been much interest in characterizing the involvement of gut microbiome and identifying key metabolites and their interactions. For example, equol metabolized from soy products is known to have estrogenic activity.

Reactions
  Daidzin => Daidzein. Daidzin + H2O <=> Daidzein + beta-D-Glucose (R13051, EC 3.2.1.21). Catalysed by beta-glucosidase: bglX (EB819_00515), bglX (EB819_11625).
  Genistin => Genistein. Genistin + H2O <=> Genistein + beta-D-Glucose (R13052, EC 3.2.1.21). Catalysed by beta-glucosidase: bglX.
  Isoquercitrin => Quercetin. Isoquercitrin + H2O <=> Quercetin + beta-D-Glucose (R13065, EC 3.2.1.21). Catalysed by beta-glucosidase: bglX.
  Naringenin 7-O-beta-D-glucoside => Naringenin. Naringenin 7-O-beta-D-glucoside + H2O <=> Naringenin + beta-D-Glucose (R13081, EC 3.2.1.21). Catalysed by beta-glucosidase: bglX.
